Protein biosynthesis > ribosome biogenesis > small ribosomal subunit (SSU) > SSU proteome > component RPS14
Asparagus officinalis, MapMan bin assignment (PLAZA 5.0)

Identifier: 17.1.3.1.15
Parent bin: Protein biosynthesis > ribosome biogenesis > small ribosomal subunit (SSU) > SSU proteome

Genes assigned to this bin (3):
- evm.TU.AsparagusV1_10.1695.V1.1
- evm.TU.AsparagusV1_04.704.V1.1
- evm.TU.AsparagusV1_02.825.V1.1
